Klebsiella pneumoniae PMK1
==========================

Carbohydrate-active enzymes of this genome, by CAZy family (locus or protein name [GenBank protein]).
Taxonomy ID: 573
Lineage: cellular organisms; Bacteria; Pseudomonadati; Pseudomonadota; Gammaproteobacteria; Enterobacterales; Enterobacteriaceae; Klebsiella; complex; Klebsiella pneumoniae
Glycoside Hydrolases (GH) in 67 proteins; GlycosylTransferases (GT) in 43 proteins; Polysaccharide Lyases (PL) in 1 proteins; Carbohydrate Esterases (CE) in 5 proteins; Carbohydrate-Binding Modules (CBM) in 13 proteins

GH1
  PMK1_00529 (Bglh_1) [AIT00030.1]
  PMK1_00064 (BglB) [AIS99579.1]
  PMK1_00546 (Gmud_1) [AIT00047.1]
  PMK1_03181 (Bgla_3) [AIT02626.1]
  PMK1_00730 (Gmud_2) [AIT00228.1]
  PMK1_00818 (Bgla_2) [AIT00315.1]
  PMK1_00319 (Bgla_1) [AIS99826.1]
GH2
  PMK1_a00022 (LacZ) [AIT04389.1]
  PMK1_03932 (LacZ) [AIT03374.1]
  PMK1_03704 (CsxA) [AIT03146.1]
GH3
  PMK1_03443 (NagZ) [AIT02885.1]
  PMK1_00056 (BglX) [AIS99571.1]
GH4
  PMK1_01592 (AglB) [AIT01082.1]
  PMK1_01520 (PagL) [AIT01011.1]
  PMK1_04015 (MalH) [AIT03457.1]
  PMK1_03613 (ChbF) [AIT03055.1]
  PMK1_03691 (Lich_2) [AIT03133.1]
  PMK1_01979 (MelA) [AIT01453.1]
  PMK1_02117 (Lich_1) [AIT01587.1]
GH5+CBM35
  PMK1_00547 [AIT00048.1]
GH8
  PMK1_01391 [AIT00883.1]
  PMK1_01383 (BcsZ) [AIT00875.1]
GH13
  PMK1_04181 (TreS) [AIT03623.1]
  PMK1_02119 (Trea_1) [AIT01589.1]
  PMK1_04781 [AIT04215.1]
  PMK1_01440 (MalS) [AIT00931.1]
GH18
  PMK1_03579 (Chia1) [AIT03021.1]
GH23
  PMK1_00380 (Mltf_1) [AIS99887.1]
  PMK1_04667 (EmtA) [AIT04104.1]
  PMK1_01921 (Mltf_2) [AIT01395.1]
  PMK1_02310 (SlT) [AIT01775.1]
  PMK1_00869 (MltC) [AIT00366.1]
GH23+CBM50+CBM50
  PMK1_02531 (MltD) [AIT01993.1]
GH24
  PMK1_03532 [AIT02974.1]
GH31
  PMK1_03186 (Yici_2) [AIT02631.1]
  PMK1_01522 (Yici_1) [AIT01013.1]
GH32
  PMK1_02840 (ScrB) [AIT02299.1]
  PMK1_00743 (SacA) [AIT00241.1]
GH36
  PMK1_01693 (RafA) [AIT01182.1]
GH37
  PMK1_01371 (TreF) [AIT00863.1]
  PMK1_04665 (Trea_2) [AIT04102.1]
GH42
  PMK1_02081 (BgaA) [AIT01551.1]
  PMK1_02761 (BglY) [AIT02221.1]
GH43
  PMK1_02422 [AIT01887.1]
GH43+CBM91
  PMK1_00898 (Xynb_1) [AIT00394.1]
  PMK1_02175 (Xynb_2) [AIT01644.1]
GH53
  PMK1_02760 (GanB) [AIT02220.1]
GH77
  PMK1_01290 (MalQ) [AIT00782.1]
GH78
  PMK1_04166 [AIT03608.1]
  PMK1_04231 [AIT03673.1]
GH102
  PMK1_00647 (MltA) [AIT00148.1]
GH103
  PMK1_00513 (MltB) [AIT00014.1]
GH105
  PMK1_04751 (YesR) [AIT04188.1]
GH186
  PMK1_03402 (MdoG) [AIT02844.1]
  PMK1_04287 (MdoD) [AIT03729.1]
GHnc
  PMK1_04868 (Virb1) [AIT04297.1]
  PMK1_ndm00315 [AIT05087.1]
  PMK1_a00175 [AIT04542.1]
  PMK1_01439 [AIT00930.1]
  PMK1_c00049 [AIT04739.1]
  PMK1_03729 (fragment) [AIT03171.1]
  PMK1_03434 [AIT02876.1]
GT2
  PMK1_03710 (AcsaB) [AIT03152.1]
  PMK1_04926 (Epsj_2) [AIT04355.1]
  PMK1_03403 (MdoH) [AIT02845.1]
  PMK1_01478 [AIT00969.1]
  PMK1_01476 (Epsj_1) [AIT00967.1]
  PMK1_01988 (PgaC) [AIT01462.1]
  PMK1_01463 [AIT00954.1]
  PMK1_04928 [AIT04357.1]
  PMK1_01348 (ArnC) [AIT00840.1]
  PMK1_01385 (Bcsa_1) [AIT00877.1]
  PMK1_01395 (Bcsa_2) [AIT00887.1]
GT4
  PMK1_04927 (PglA) [AIT04356.1]
  PMK1_01474 (RfaG) [AIT00965.1]
  PMK1_01475 (PglJ) [AIT00966.1]
GT4+GT2
  PMK1_02171 (Epse_1) [AIT01640.1]
GT5
  PMK1_01298 (GlgA) [AIT00790.1]
GT9
  PMK1_01471 [AIT00962.1]
  PMK1_01473 (RfaQ) [AIT00964.1]
  PMK1_01468 (RfaC) [AIT00959.1]
  PMK1_03558 [AIT03000.1]
  PMK1_01467 (RfaF) [AIT00958.1]
GT19
  PMK1_02503 (LpxB) [AIT01968.1]
GT20
  PMK1_04754 (OtsA) [AIT04191.1]
GT26
  PMK1_01782 (TagA) [AIT01267.1]
GT28
  PMK1_02402 (MurG) [AIT01867.1]
GT30
  PMK1_01477 (WaaA) [AIT00968.1]
GT35
  PMK1_03335 (Malp_5) [AIT02779.1]
  PMK1_01291 (Malp_1) [AIT00783.1]
  PMK1_01297 (Malp_2) [AIT00789.1]
GT51
  PMK1_02472 (MrcB) [AIT01937.1]
  PMK1_01125 (Pbpg_2) [AIT00618.1]
  PMK1_01271 (MrcA) [AIT00763.1]
  PMK1_00347 (PbpF) [AIS99854.1]
GT56
  PMK1_01780 (WecF) [AIT01265.1]
GT73
  PMK1_01469 [AIT00960.1]
GT83
  PMK1_01345 (ArnT) [AIT00837.1]
GT111+GT8
  PMK1_04930 (GspA) [AIT04359.1]
GT119
  PMK1_02401 (FtsW) [AIT01866.1]
  PMK1_03000 (MrdB) [AIT02459.1]
GT120
  PMK1_01781 [AIT01266.1]
GT121
  PMK1_01470 [AIT00961.1]
PL22
  PMK1_00748 (OgL) [AIT00246.1]
CE4
  PMK1_04127 [AIT03569.1]
CE4+GH153
  PMK1_01989 (PgaB) [AIT01463.1]
CE8
  PMK1_03122 (YbhC) [AIT02567.1]
CE9
  PMK1_03032 (NagA) [AIT02484.1]
CE11
  PMK1_02408 (LpxC) [AIT01873.1]
CBM34+GH13
  PMK1_02672 (MalZ) [AIT02132.1]
CBM41+CBM48+GH13
  PMK1_02470 (PulA) [AIT01935.1]
CBM48+GH13
  PMK1_01301 (GlgB) [AIT00793.1]
  PMK1_01300 (GlgX) [AIT00792.1]
CBM50
  PMK1_04063 [AIT03505.1]
  PMK1_04733 (LytM) [AIT04170.1]
  PMK1_00585 (Nlpd_1) [AIT00086.1]
  PMK1_00800 (Nlpd_2) [AIT00297.1]